Pathway: Lipopolysaccharide biosynthesis - Sideroxydans lithotrophicus
KEGG pathway slt00540
Organism: Sideroxydans lithotrophicus (Prokaryotes > Bacteria > Betaproteobacteria > Sideroxydans)
Projected from a reference pathway through KEGG orthologs, so not all of it need apply to this organism.
Class: Metabolism > Glycan biosynthesis and metabolism

[KDO2-lipid A biosynthesis, Raetz pathway, LpxL-LpxM type (module M00060, partly present)]
(1) UDP-N-acetyl-alpha-D-glucosamine => UDP-3-O-(3-hydroxytetradecanoyl)-N-acetylglucosamine. (3R)-3-Hydroxytetradecanoyl-[acyl-carrier protein] + UDP-N-acetyl-alpha-D-glucosamine <=> Acyl-carrier protein + UDP-3-O-(3-hydroxytetradecanoyl)-N-acetylglucosamine (R04567, EC 2.3.1.129). Catalysed by UDP-N-acetylglucosamine acyltransferase: Slit_1639.
(2) UDP-3-O-(3-hydroxytetradecanoyl)-N-acetylglucosamine => UDP-3-O-(3-hydroxytetradecanoyl)-D-glucosamine. UDP-3-O-(3-hydroxytetradecanoyl)-N-acetylglucosamine + H2O <=> UDP-3-O-(3-hydroxytetradecanoyl)-D-glucosamine + Acetate (R04587, EC 3.5.1.108). Catalysed by UDP-3-O-[3-hydroxymyristoyl] N-acetylglucosamine deacetylase: Slit_2712.
(3) UDP-3-O-(3-hydroxytetradecanoyl)-D-glucosamine => UDP-2,3-bis(3-hydroxytetradecanoyl)glucosamine. UDP-3-O-(3-hydroxytetradecanoyl)-D-glucosamine + (3R)-3-Hydroxytetradecanoyl-[acyl-carrier protein] <=> UDP-2,3-bis(3-hydroxytetradecanoyl)glucosamine + Acyl-carrier protein (R04550, EC 2.3.1.191). Catalysed by UDP-3-O-[3-hydroxymyristoyl] glucosamine N-acyltransferase: Slit_1641.
(4) UDP-2,3-bis(3-hydroxytetradecanoyl)glucosamine => Lipid X. UDP-2,3-bis(3-hydroxytetradecanoyl)glucosamine + H2O <=> UMP + Lipid X (R04549, EC 3.6.1.54). Catalysed by UDP-2,3-diacylglucosamine hydrolase: Slit_0669.
(5) UDP-2,3-bis(3-hydroxytetradecanoyl)glucosamine + Lipid X => Lipid A disaccharide. UDP-2,3-bis(3-hydroxytetradecanoyl)glucosamine + Lipid X <=> UDP + Lipid A disaccharide (R04606, EC 2.4.1.182). Catalysed by lipid-A-disaccharide synthase: Slit_1638.
(6) Lipid A disaccharide => 2,3,2'3'-Tetrakis(3-hydroxytetradecanoyl)-D-glucosaminyl-1,6-beta-D-glucosamine 1,4'-bisphosphate. ATP + Lipid A disaccharide <=> ADP + 2,3,2'3'-Tetrakis(3-hydroxytetradecanoyl)-D-glucosaminyl-1,6-beta-D-glucosamine 1,4'-bisphosphate (R04657, EC 2.7.1.130). Catalysed by tetraacyldisaccharide 4'-kinase: Slit_1364.
(7) 2,3,2'3'-Tetrakis(3-hydroxytetradecanoyl)-D-glucosaminyl-1,6-beta-D-glucosamine 1,4'-bisphosphate => 3-Deoxy-D-manno-octulosonyl-lipid IV(A). 2,3,2'3'-Tetrakis(3-hydroxytetradecanoyl)-D-glucosaminyl-1,6-beta-D-glucosamine 1,4'-bisphosphate + CMP-3-deoxy-D-manno-octulosonate <=> 3-Deoxy-D-manno-octulosonyl-lipid IV(A) + CMP (R04658, EC 2.4.99.12). Catalysed by 3-deoxy-D-manno-octulosonic-acid transferase: Slit_2906.
(8) 3-Deoxy-D-manno-octulosonyl-lipid IV(A) => KDO2-lipid IVA. 3-Deoxy-D-manno-octulosonyl-lipid IV(A) + CMP-3-deoxy-D-manno-octulosonate <=> KDO2-lipid IVA + CMP (R05074, EC 2.4.99.13). Catalysed by 3-deoxy-D-manno-octulosonic-acid transferase: Slit_2906.
(9) KDO2-lipid IVA => Lauroyl-KDO2-lipid IV(A). Reaction R05146. No gene is listed for this step.
(10) Lauroyl-KDO2-lipid IV(A) => KDO2-lipid A. Reaction R05075. No gene is listed for this step.

[Further reactions]
- 3-Deoxy-D-manno-octulosonyl-lipid IV(A) + CMP-3-deoxy-D-manno-octulosonate <=> Di[3-deoxy-D-manno-octulosonyl]-lipid IV(A) + CMP (R06285, EC 2.4.99.13). Catalysed by 3-deoxy-D-manno-octulosonic-acid transferase: Slit_2906.

[Other genes on the map]
- Slit_0178: lipid
- Slit_0179: lipid
- Slit_2100: lipopolysaccharide heptosyltransferase II [K02843; EC 2.4.99.24]
